Pathway: Phenylalanine metabolism - Mycobacterium lepromatosis
KEGG pathway mlm00360
Organism: Mycobacterium lepromatosis (Prokaryotes > Bacteria > Actinomycetota > Mycobacterium)
Derived from the reference map by orthology, which does not show that the pathway is active here.
Class: Metabolism > Amino acid metabolism

[Reactions]
* 5-Carboxy-2-pentenoyl-CoA => (3S)-3-Hydroxyadipyl-CoA. 5-Carboxy-2-pentenoyl-CoA + H2O <=> (3S)-3-Hydroxyadipyl-CoA (R06942, EC 4.2.1.17). Catalysed by enoyl-CoA hydratase: echA (MLPF_0465), echA (MLPF_0639), echA (MLPF_1682), echA (MLPF_1021).
* (3S)-3-Hydroxyadipyl-CoA => 3-Oxoadipyl-CoA. (3S)-3-Hydroxyadipyl-CoA + NAD+ <=> 3-Oxoadipyl-CoA + NADH + H+ (R06941, EC 1.1.1.157). Catalysed by 3-hydroxybutyryl-CoA dehydrogenase: fadB2 (MLPF_0399).
* Phenylpyruvate <=> L-Phenylalanine. L-Phenylalanine + 2-Oxoglutarate <=> Phenylpyruvate + L-Glutamate (R00694, EC 2.6.1.9). Catalysed by histidinol-phosphate aminotransferase: hisC (MLPF_1793).
* 2-Phenylacetamide => Phenylacetic acid. 2-Phenylacetamide + H2O <=> Phenylacetic acid + Ammonia (R02540, EC 3.5.1.4). Catalysed by amidase: MLPF_1734.
